# Pyruvate metabolism - Paraclostridium sordellii
KEGG pathway psor00620
Organism: Paraclostridium sordellii (Prokaryotes > Bacteria > Clostridia > Paraclostridium)
Derived from the reference map by orthology, which does not show that the pathway is active here.
Only part of this genome's gene assignments is listed here.
Class: Metabolism > Carbohydrate metabolism

[Pyruvate oxidation, pyruvate => acetyl-CoA (module M00307, complete in this genome)]
(1) Pyruvate + Thiamin diphosphate => 2-(alpha-Hydroxyethyl)thiamine diphosphate. Reaction R00014.
(2) 2-(alpha-Hydroxyethyl)thiamine diphosphate + Enzyme N6-(lipoyl)lysine => [Dihydrolipoyllysine-residue acetyltransferase] S-acetyldihydrolipoyllysine + Thiamin diphosphate. Reaction R03270.
(3) [Dihydrolipoyllysine-residue acetyltransferase] S-acetyldihydrolipoyllysine <=> Acetyl-CoA + Enzyme N6-(dihydrolipoyl)lysine. Reaction R02569.
Alternative to steps 1-3: Pyruvate => Acetyl-CoA. Pyruvate + CoA + NAD+ <=> Acetyl-CoA + CO2 + NADH + H+ (R00209, EC 1.2.1.104). Catalysed by dihydrolipoyl dehydrogenase: RSJ16_15735. Alternatively: 2 Reduced ferredoxin + Acetyl-CoA + CO2 + 2 H+ <=> 2 Oxidized ferredoxin + Pyruvate + CoA (R01196, EC 1.2.7.1, 1.2.7.11). Catalysed by 2-oxoglutarate/2-oxoacid ferredoxin oxidoreductase subunit alpha: RSJ16_10720, RSJ16_16905; 2-oxoglutarate/2-oxoacid ferredoxin oxidoreductase subunit beta: RSJ16_10715, RSJ16_16900; pyruvate-ferredoxin/flavodoxin oxidoreductase: RSJ16_02980, RSJ16_15080. Alternatively: Pyruvate + CoA + Oxidized flavodoxin <=> Acetyl-CoA + CO2 + Reduced flavodoxin (R10866, EC 1.2.8.1). Catalysed by pyruvate-ferredoxin/flavodoxin oxidoreductase: RSJ16_02980, RSJ16_15080.
(4) Enzyme N6-(dihydrolipoyl)lysine <=> Enzyme N6-(lipoyl)lysine. Enzyme N6-(dihydrolipoyl)lysine + NAD+ <=> Enzyme N6-(lipoyl)lysine + NADH + H+ (R07618, EC 1.8.1.4). Catalysed by dihydrolipoyl dehydrogenase: RSJ16_15735.

[Phosphate acetyltransferase-acetate kinase pathway, acetyl-CoA => acetate (module M00579, complete in this genome)]
(1) Acetyl-CoA <=> Acetyl phosphate. Acetyl-CoA + Orthophosphate <=> CoA + Acetyl phosphate (R00230, EC 2.3.1.8). Catalysed by putative phosphotransacetylase: RSJ16_15095.
(2) Acetyl phosphate <=> Acetate. ATP + Acetate <=> ADP + Acetyl phosphate (R00315, EC 2.7.2.1). Catalysed by acetate kinase: RSJ16_14655.

[Further reactions]
Pyruvate <=> Phosphoenolpyruvate. ATP + Pyruvate + Orthophosphate <=> AMP + Phosphoenolpyruvate + Diphosphate (R00206, EC 2.7.9.1). Catalysed by pyruvate, orthophosphate dikinase: RSJ16_03710.
Phosphoenolpyruvate => Pyruvate. ATP + Pyruvate <=> ADP + Phosphoenolpyruvate (R00200, EC 2.7.1.40). Catalysed by pyruvate kinase: RSJ16_01715.
Acetyl-CoA + Formate <=> Pyruvate. Acetyl-CoA + Formate <=> CoA + Pyruvate (R00212, EC 2.3.1.54). Catalysed by formate C-acetyltransferase: RSJ16_06360, RSJ16_15630.
(S)-Malate <=> Pyruvate. (S)-Malate + NAD+ <=> Pyruvate + CO2 + NADH + H+ (R00214, EC 1.1.1.38). Catalysed by malate dehydrogenase (oxaloacetate-decarboxylating): RSJ16_02700.
Pyruvate => Oxaloacetate. ATP + Pyruvate + HCO3- <=> ADP + Orthophosphate + Oxaloacetate (R00344, EC 6.4.1.1). Catalysed by pyruvate carboxylase: RSJ16_03960.
Acetate <=> Acetyl-CoA. Succinyl-CoA + Acetate <=> Acetyl-CoA + Succinate (R10343, EC 2.8.3.18). Catalysed by succinyl-CoA:acetate CoA-transferase: RSJ16_04610.
Acetyl-CoA => Malonyl-CoA. ATP + Acetyl-CoA + HCO3- <=> ADP + Orthophosphate + Malonyl-CoA (R00742, EC 6.4.1.2). Catalysed by acetyl-CoA carboxylase, biotin carboxylase subunit: RSJ16_09555; acetyl-CoA carboxylase carboxyl transferase subunit alpha: RSJ16_09545; acetyl-CoA carboxylase carboxyl transferase subunit beta: RSJ16_09550.
(R)-Lactate <=> Pyruvate. (R)-Lactate + NAD+ <=> Pyruvate + NADH + H+ (R00704, EC 1.1.1.28). Catalysed by D-lactate dehydrogenase: RSJ16_16060.
(R)-Lactate => Pyruvate. (R)-Lactate + 2 NAD+ + 2 Reduced ferredoxin <=> Pyruvate + 2 NADH + 2 Oxidized ferredoxin (R13049, EC 1.1.1.436). Catalysed by lactate dehydrogenase (NAD+,ferredoxin) subunit LctD: RSJ16_12220.
Oxaloacetate <=> Phosphoenolpyruvate. ATP + Oxaloacetate <=> ADP + Phosphoenolpyruvate + CO2 (R00341, EC 4.1.1.49). Catalysed by phosphoenolpyruvate carboxykinase (ATP): RSJ16_05175.
Phosphoenolpyruvate => Pyruvate. Nucleoside triphosphate + Pyruvate <=> NDP + Phosphoenolpyruvate (R02320, EC 2.7.1.40). Catalysed by pyruvate kinase: RSJ16_01715.
Oxaloacetate => Pyruvate. Oxaloacetate + 2 Sodium cation <=> Pyruvate + CO2 + 2 Sodium cation (R12212, EC 7.2.4.2). Catalysed by oxaloacetate decarboxylase (Na+ extruding) subunit alpha: RSJ16_12840; carboxybiotin decarboxylase: RSJ16_06810, RSJ16_12825.
(S)-Malate <=> Fumarate. (S)-Malate <=> Fumarate + H2O (R01082, EC 4.2.1.2). Catalysed by fumarate hydratase subunit alpha: RSJ16_02690; fumarate hydratase subunit beta: RSJ16_02695.
(S)-Lactate <=> Pyruvate. (S)-Lactate + NAD+ <=> Pyruvate + NADH + H+ (R00703, EC 1.1.1.27). Catalysed by L-lactate dehydrogenase: RSJ16_02390, RSJ16_10220.
(S)-Lactate <=> (R)-Lactate (R01450, EC 5.1.2.1). Catalysed by lactate racemase: RSJ16_12235.
(S)-Lactate => Pyruvate. (S)-Lactate + 2 NAD+ + 2 Reduced ferredoxin <=> Pyruvate + 2 NADH + 2 Oxidized ferredoxin (R13050, EC 1.1.1.436). Catalysed by lactate dehydrogenase (NAD+,ferredoxin) subunit LctD: RSJ16_12220.
Acetaldehyde <=> Acetyl-CoA. Acetaldehyde + CoA + NAD+ <=> Acetyl-CoA + NADH + H+ (R00228, EC 1.2.1.10). Catalysed by acetaldehyde dehydrogenase / alcohol dehydrogenase: RSJ16_16125.
Acetaldehyde <=> Acetate. Acetaldehyde + NAD+ + H2O <=> Acetate + NADH + H+ (R00710, EC 1.2.1.3). Catalysed by aldehyde dehydrogenase (NAD+): RSJ16_04475.
Ethanol <=> Acetaldehyde. Ethanol + NAD+ <=> Acetaldehyde + NADH + H+ (R00754, EC 1.1.1.1). Catalysed by S-(hydroxymethyl)glutathione dehydrogenase / alcohol dehydrogenase: RSJ16_09920; acetaldehyde dehydrogenase / alcohol dehydrogenase: RSJ16_16125; alcohol dehydrogenase: RSJ16_11105.
(R)-S-Lactoylglutathione => (R)-Lactate. (R)-S-Lactoylglutathione + H2O <=> Glutathione + (R)-Lactate (R01736, EC 3.1.2.6). Catalysed by hydroxyacylglutathione hydrolase: RSJ16_15395.
(R)-S-Lactoylglutathione <=> Methylglyoxal. (R)-S-Lactoylglutathione <=> Glutathione + Methylglyoxal (R02530, EC 4.4.1.5). Catalysed by lactoylglutathione lyase: RSJ16_02265, RSJ16_12585.

[Modules complete in this genome]
Phosphate acetyltransferase-acetate kinase pathway, acetyl-CoA => acetate (M00579)
Pyruvate oxidation, pyruvate => acetyl-CoA (M00307)
